Pentose phosphate pathway in Labilibaculum antarcticum

Class: Carbohydrate degradation. Proteins placed by automatic annotation (unreviewed entries).

Sub-pathway: D-glyceraldehyde 3-phosphate and beta-D-fructose 6-phosphate from D-ribose 5-phosphate and D-xylulose 5-phosphate (non-oxidative stage)
Step 2 of 3: transaldolase (EC 2.2.1.2). Genes: tal (ALGA_2560, A0A1Y1CLL6)
  D-sedoheptulose 7-phosphate + D-glyceraldehyde 3-phosphate = D-erythrose 4-phosphate + beta-D-fructose 6-phosphate [RHEA:17053]

Sub-pathway: D-ribulose 5-phosphate from D-glucose 6-phosphate (oxidative stage)
Step 3 of 3: phosphogluconate dehydrogenase (NADP(+)-dependent, decarboxylating) (EC 1.1.1.44). Genes: ALGA_3395 (A0A1Y1CNV2)
  6-phospho-D-gluconate + NADP(+) = D-ribulose 5-phosphate + CO2 + NADPH [RHEA:10116]
